MapMan bin: Coenzyme metabolism > tetrahydrofolate metabolism > tetrahydrofolate (THF) interconversions > 10-formyl-THF synthetase
Species: Chenopodium quinoa
Database: MapMan bin assignment (MapMan store resource 546)
Identifier: 7.5.7.1
Parent bin: Coenzyme metabolism > tetrahydrofolate metabolism > tetrahydrofolate (THF) interconversions

Genes assigned to this bin (2):
- aur62000039-ra
- aur62019209-ra
